Organism: Oleomonas cavernae. Proteins placed by automatic annotation (unreviewed entries).

Sub-pathway: sn-glycerol 3-phosphate from glycerol
Step 1 of 1: glycerol kinase (EC 2.7.1.30). Genes: glpK (D3874_12810, A0A418WCP6)
  glycerol + ATP = sn-glycerol 3-phosphate + ADP + H(+) [RHEA:21644]

Pathway: glycerol degradation via glycerol kinase pathway (polyol metabolism) in Oleomonas cavernae.
